Organism: Triticum turgidum
Source: MapMan bin assignment (PLAZA 5.0)

Genes assigned to this bin (2):
- TRITD5Av1G206160
- TRITD5Bv1G202390

MapMan bin: Photosynthesis > photophosphorylation > ATP synthase complex > assembly > assembly factor (BFA1)
Identifier: 1.1.9.3.2
Parent bin: Photosynthesis > photophosphorylation > ATP synthase complex > assembly
